Alanine, aspartate and glutamate metabolism - Pseudomonas phytophila
KEGG pathway ppao00250
Organism: Pseudomonas phytophila (Prokaryotes > Bacteria > other Gammaproteobacteria > Pseudomonas)
Derived from the reference map by orthology, which does not show that the pathway is active here.
Class: Metabolism > Amino acid metabolism

GABA (gamma-Aminobutyrate) shunt (module M00027, partly present):
1) L-Glutamate => 4-Aminobutanoate. Reaction R00261. No gene is listed for this step.
2) 4-Aminobutanoate <=> Succinate semialdehyde. 4-Aminobutanoate + 2-Oxoglutarate <=> Succinate semialdehyde + L-Glutamate (R01648, EC 2.6.1.19). Catalysed by 4-aminobutyrate aminotransferase / (S)-3-amino-2-methylpropionate transaminase / 5-aminovalerate transaminase: gabT (K3169_17540); 5-aminovalerate/4-aminobutyrate aminotransferase: gabT (K3169_01210).
3) Succinate semialdehyde => Succinate. Succinate semialdehyde + NAD+ + H2O <=> Succinate + NADH + H+ (R00713, EC 1.2.1.16, 1.2.1.24). Catalysed by succinate-semialdehyde dehydrogenase / glutarate-semialdehyde dehydrogenase: gabD (K3169_01205), K3169_10380, K3169_13350, K3169_17530; succinate-semialdehyde dehydrogenase: K3169_19485. Alternatively: Succinate semialdehyde + NADP+ + H2O <=> Succinate + NADPH + H+ (R00714, EC 1.2.1.16, 1.2.1.79). Catalysed by succinate-semialdehyde dehydrogenase / glutarate-semialdehyde dehydrogenase: gabD, K3169_10380, K3169_13350, K3169_17530; succinate-semialdehyde dehydrogenase: K3169_19485.

Further reactions:
- L-Glutamate <=> Ammonia + 2-Oxoglutarate. L-Glutamate + NAD+ + H2O <=> 2-Oxoglutarate + Ammonia + NADH + H+ (R00243, EC 1.4.1.2). Catalysed by glutamate dehydrogenase: K3169_09925.
- L-Glutamate <=> Ammonia + 2-Oxoglutarate. L-Glutamate + NADP+ + H2O <=> 2-Oxoglutarate + Ammonia + NADPH + H+ (R00248, EC 1.4.1.13). Catalysed by glutamate synthase (NADPH) large chain: gltB (K3169_02885); glutamate synthase (NADPH) small chain: K3169_02890.
- L-Glutamine + 2-Oxoglutarate => L-Glutamate. 2 L-Glutamate + NADP+ <=> L-Glutamine + 2-Oxoglutarate + NADPH + H+ (R00114, EC 1.4.1.13). Catalysed by glutamate synthase (NADPH) large chain: gltB; glutamate synthase (NADPH) small chain: K3169_02890.
- L-Glutamate => L-Glutamine. ATP + L-Glutamate + Ammonia <=> ADP + Orthophosphate + L-Glutamine (R00253, EC 6.3.1.2). Catalysed by glutamine synthetase: glnA (K3169_01490), K3169_02175, K3169_02185, glnT (K3169_19195), K3169_21325.
- L-Glutamine => Ammonia + L-Glutamate. L-Glutamine + H2O <=> L-Glutamate + Ammonia (R00256, EC 3.5.1.2, 6.3.5.5). Catalysed by glutaminase: glsB (K3169_17935); carbamoyl-phosphate synthase large subunit: carB (K3169_25295); carbamoyl-phosphate synthase small subunit: carA (K3169_25305).
- L-Glutamine => Carbamoyl phosphate. 2 ATP + L-Glutamine + HCO3- + H2O <=> 2 ADP + Orthophosphate + L-Glutamate + Carbamoyl phosphate (R00575, EC 6.3.5.5). Catalysed by carbamoyl-phosphate synthase large subunit: carB; carbamoyl-phosphate synthase small subunit: carA.
- 2-Oxoglutaramate => 2-Oxoglutarate. 2-Oxoglutaramate + H2O <=> 2-Oxoglutarate + Ammonia (R00269, EC 3.5.1.3). Catalysed by omega-amidase: K3169_07460.
- L-Glutamine => D-Glucosamine 6-phosphate. L-Glutamine + D-Fructose 6-phosphate <=> L-Glutamate + D-Glucosamine 6-phosphate (R00768, EC 2.6.1.16). Catalysed by glutamine---fructose-6-phosphate transaminase (isomerizing): glmS (K3169_29260).
- L-Glutamine => 5-Phosphoribosylamine. 5-Phosphoribosylamine + Diphosphate + L-Glutamate <=> L-Glutamine + 5-Phospho-alpha-D-ribose 1-diphosphate + H2O (R01072, EC 2.4.2.14). Catalysed by amidophosphoribosyltransferase: purF (K3169_09335).
- (S)-1-Pyrroline-5-carboxylate <=> L-Glutamate. (S)-1-Pyrroline-5-carboxylate + NAD+ + 2 H2O <=> L-Glutamate + NADH + H+ (R00707, EC 1.2.1.88). Catalysed by RHH-type transcriptional regulator, proline utilization regulon repressor / proline dehydrogenase / delta 1-pyrroline-5-carboxylate dehydrogenase: putA (K3169_03120).
- (S)-1-Pyrroline-5-carboxylate <=> L-Glutamate. (S)-1-Pyrroline-5-carboxylate + NADP+ + 2 H2O <=> L-Glutamate + NADPH + H+ (R00708, EC 1.2.1.88). Catalysed by RHH-type transcriptional regulator, proline utilization regulon repressor / proline dehydrogenase / delta 1-pyrroline-5-carboxylate dehydrogenase: putA.
- L-Alanine <=> Pyruvate. L-Alanine + 2-Oxoglutarate <=> Pyruvate + L-Glutamate (R00258, EC 2.6.1.2). Catalysed by alanine-synthesizing transaminase: K3169_21890.
- 2-Oxosuccinamate => Oxaloacetate. 2-Oxosuccinamate + H2O <=> Oxaloacetate + Ammonia (R00348, EC 3.5.1.3). Catalysed by omega-amidase: K3169_07460.
- L-Aspartate <=> Oxaloacetate. L-Aspartate + 2-Oxoglutarate <=> Oxaloacetate + L-Glutamate (R00355, EC 2.6.1.1). Catalysed by aspartate aminotransferase: K3169_08420, K3169_16840, K3169_17850.
- L-Aspartate => Oxaloacetate. L-Aspartate + H2O + Oxygen <=> Oxaloacetate + Ammonia + Hydrogen peroxide (R00357, EC 1.4.3.16). Catalysed by L-aspartate oxidase: nadB (K3169_06585).
- L-Asparagine => L-Aspartate. L-Asparagine + H2O <=> L-Aspartate + Ammonia (R00485, EC 3.5.1.1). Catalysed by L-asparaginase: K3169_28745; L-asparaginase / beta-aspartyl-peptidase: K3169_28750.
- L-Aspartate => Fumarate. L-Aspartate <=> Fumarate + Ammonia (R00490, EC 4.3.1.1). Catalysed by aspartate ammonia-lyase: K3169_28735.
- L-Aspartate <=> L-Asparagine. ATP + L-Aspartate + L-Glutamine + H2O <=> AMP + Diphosphate + L-Asparagine + L-Glutamate (R00578, EC 6.3.5.4). Catalysed by asparagine synthase (glutamine-hydrolysing): K3169_08995, asnB (K3169_22085).
- L-Aspartate => N6-(1,2-Dicarboxyethyl)-AMP. GTP + IMP + L-Aspartate <=> GDP + Orthophosphate + N6-(1,2-Dicarboxyethyl)-AMP (R01135, EC 6.3.4.4). Catalysed by adenylosuccinate synthase: K3169_03680.
- N6-(1,2-Dicarboxyethyl)-AMP => Fumarate. N6-(1,2-Dicarboxyethyl)-AMP <=> Fumarate + AMP (R01083, EC 4.3.2.2). Catalysed by adenylosuccinate lyase: purB (K3169_19880).
- L-Aspartate => N-Carbamoyl-L-aspartate. Carbamoyl phosphate + L-Aspartate <=> Orthophosphate + N-Carbamoyl-L-aspartate (R01397, EC 2.1.3.2). Catalysed by aspartate carbamoyltransferase catalytic subunit: K3169_27870.
- L-Aspartate => N-(L-Arginino)succinate. ATP + L-Citrulline + L-Aspartate <=> AMP + Diphosphate + N-(L-Arginino)succinate (R01954, EC 6.3.4.5). Catalysed by argininosuccinate synthase: K3169_23320.
- N-(L-Arginino)succinate => Fumarate. N-(L-Arginino)succinate <=> Fumarate + L-Arginine (R01086, EC 4.3.2.1). Catalysed by argininosuccinate lyase: argH (K3169_00525), argH (K3169_25830).
